Organism: Oryza brachyantha

Inferred computationally, by protein orthology, from the curated rice pathway; names of forms and residue numbers follow that pathway's proteins.

Steps, following the curated links (steps without a link are placed after those that make their inputs):

(1) Tryptophan aminotransferase
Equation: 2OG + L-Trp => L-Glu + indole-3-pyruvate
Takes place in: cytosol
Catalysed by: Tryptophan aminotransferase, L-tryptophan:2-oxoglutarate transaminase activity (EC 2.6.1.27)
Where:
  2OG = 2-oxoglutarate(2-)
  L-Trp = L-tryptophan zwitterion
  L-Glu = L-glutamate(1-)
  indole-3-pyruvate = 3-(indol-3-yl)pyruvic acid
  Tryptophan aminotransferase = any of OB05G14470, OB01G14240
Followed by: step 2

(2) Indole-3-pyruvate decarboxylase
Equation: indole-3-pyruvate => CO2 + indole acetaldehyde
Takes place in: cytosol
Catalysed by: Indole-3-pyruvic acid decarboxylase, indolepyruvate decarboxylase activity (EC 4.1.1.74)
Where:
  indole acetaldehyde = indol-3-ylacetaldehyde
  Indole-3-pyruvic acid decarboxylase = any of OB07G32810, OB01G13810, OB03G23620, OB05G27370
Followed by: step 9

(3) indole-3-pyruvate+O2+NADPH+H+->indole-3-acetate+CO2+NADP++H2O
Equation: indole-3-pyruvate + O2 + NADPH + H+ => IAA + CO2 + NADP+ + H2O
Takes place in: cytosol
Where:
  IAA = indole-3-acetic acid

(4) L-tryptophan+NADPH+O2->indole-3-acetaldoxime+CO2+NADP++H2O
Equation: L-Trp + NADPH + H+ + O2 => indole-3-acetaldoxime + CO2 + NADP+ + H2O
Takes place in: cytosol
Catalysed by: OB03G32590, tryptophan N-monooxygenase activity (EC 1.14.14.156)
Where:
  indole-3-acetaldoxime = indol-3-ylacetaldehyde oxime
Followed by: step 5, step 9

(5) indole-3-acetaldoxime->indole-3-acetonitrile+H2O
Equation: indole-3-acetaldoxime => indole-3-acetonitrile + H2O
Takes place in: cytosol
Catalysed by: OB01G18270, indoleacetaldoxime dehydratase activity (EC 4.8.1.3)
Followed by: step 6

(6) indole-3-acetonitrile+H2O->ammonia+indole-3-acetate
Equation: indole-3-acetonitrile + H2O => NH3 + IAA
Takes place in: cytosol
Catalysed by: Indole-3-acetonitrile nitrilase, nitrilase activity (EC 3.5.5.1)
Where:
  Indole-3-acetonitrile nitrilase = any of LOC102701789, OB02G32560

(7) Aromatic-L-amino-acid decarboxylase
Equation: L-Trp => CO2 + tryptamine
Takes place in: cytosol
Catalysed by: Tryptophan decarboxylase, aromatic-L-amino-acid decarboxylase activity (EC 4.1.1.28)
Where:
  Tryptophan decarboxylase = any of OB08G12710, LOC102719590, OB01G41290, LOC102709875, OB08G12700, LOC102717726
Followed by: step 8, step 10
Leads on, in another pathway, to: Strictosidine synthase

(8) tryptamine+H2O+O2->ammonia+indole acetaldehyde+H2O2
Equation: tryptamine + H2O + O2 => NH3 + indole acetaldehyde + H2O2
Takes place in: cytosol
Catalysed by: Amine oxidase, primary methylamine oxidase activity (EC 1.4.3.21)
Where:
  Amine oxidase = any of OB06G21770, OB08G15950, OB07G25290
Followed by: step 9

(9) Indole-3-acetaldehyde oxidase
Equation: indole acetaldehyde + O2 + H2O => IAA + H2O2
Takes place in: cytosol
Catalysed by: Indole-3-acetaldehyde oxidase, indole-3-acetaldehyde oxidase activity (EC 1.2.3.7)
Where:
  Indole-3-acetaldehyde oxidase = any of Homologues of Indole-3-acetaldehyde oxidase (LOC_OS07G18120.1), OB10G11370, OB03G43790
  Homologues of Indole-3-acetaldehyde oxidase (LOC_OS07G18120.1) = any of LOC102707693, LOC102705736

(10) tryptamine+O2+NADPH->N-hydroxyl-tryptamine+H2O+NADP+
Equation: tryptamine + O2 + NADPH + H+ => N-hydroxyl-tryptamine + H2O + NADP+
Takes place in: cytosol
Catalysed by: YUCCA like, oxidoreductase activity, acting on paired donors, with incorporation or reduction of molecular oxygen, NAD(P)H as one donor, and incorporation of one atom of oxygen (EC 1.14.13)
Where:
  YUCCA like = any of OB01G33700, OB01G38810

Genes (25): LOC102701789, LOC102705736, LOC102707693, LOC102709875, LOC102717726, LOC102719590, OB01G13810, OB01G14240, OB01G18270, OB01G33700, OB01G38810, OB01G41290, OB02G32560, OB03G23620, OB03G32590, OB03G43790, OB05G14470, OB05G27370, OB06G21770, OB07G25290, OB07G32810, OB08G12700, OB08G12710, OB08G15950, OB10G11370

These steps make up the pathway: IAA biosynthesis I
Plant Reactome R-OBR-1119486; GO: obsolete indoleacetic acid biosynthetic process via tryptophan (GO:0009848)

Parent pathway: Hormone signaling, transport, and metabolism